DTDP-L-rhamnose biosynthesis in Cellulomonas carbonis T26

Class: Carbohydrate biosynthesis. Proteins placed by automatic annotation (unreviewed entries).

Other members. Genes: N868_04690 (A0A0A0BM41)
